# Tgfbi
Organism: Rattus norvegicus

Receptors in cell-cell communication lists:
1. Stab1: listed by ConnectomeDB2025; inferred from the human pair; PMID 36325910
2. Stab2 (Stabilin-2 (Fragment)): listed by ConnectomeDB2025; inferred from the human pair; PMID 36325910